# Indoleamine 2,3-dioxygenase 1 (Ido1, UniProt Q9ERD9)

Organism: Rattus norvegicus
EC: 1.13.11.52

## Function
Catalyzes the first and rate limiting step of the catabolism of the essential amino acid tryptophan along the kynurenine pathway. Involved in the peripheral immune tolerance, contributing to maintain homeostasis by preventing autoimmunity or immunopathology that would result from uncontrolled and overreacting immune responses. Tryptophan shortage inhibits T lymphocytes division and accumulation of tryptophan catabolites induces T-cell apoptosis and differentiation of regulatory T-cells. Acts as a suppressor of anti-tumor immunity. Limits the growth of intracellular pathogens by depriving tryptophan. Protects the fetus from maternal immune rejection.

## Reactions catalysed
5-Hydroxy-L-tryptophan + Oxygen => 5-Hydroxy-N-formylkynurenine
Melatonin + Oxygen => Acetyl-N-formyl-5-methoxykynurenamine
Serotonin + Oxygen => Formyl-5-hydroxykynurenamine
L-Tryptophan + Oxygen => N'-Formylkynurenine